Geraniol degradation in Chryseobacterium nakagawai
Subsystem of 1241982.8 (emmamglass/ProbioticsAndWomensHealth), a genome-scale metabolic model of Chryseobacterium nakagawai. It holds 5 reactions and 5 genes.
The model file names no subsystems; reactions are grouped by the subsystem or pathway that their identifiers have in BiGG, VMH, KEGG or MetaCyc, so a group may be only a fragment of its pathway.
Gene identifiers with a prefix, such as cnk:EG343_14505, appear to be sequence matches in KEGG and can belong to other species.

reaction | equation | compartment | EC | gene rule | PMID
rxn07879_c: 3-Hydroxy-3-(4-Methylpent-3-En-1-Yl)Glutaryl-Coa Acetate-Lyase (7-Methyl-3-Oxooct-6-Enoyl-Coa-Forming) | 3-Hydroxy-3-(4-methylpent-3-en-1-yl)glutaryl-CoA ⇌ 7-Methyl-3-oxo-6-octenoyl-CoA + Acetate | cytosol | 4.1.3.26, 4.1.3.4 | cnk:EG343_14505 | -
rxn07880_c: 7-methyl-3-oxo-6-octenoyl-CoA:acetyl-CoA C-acyltransferase | CoA + 7-Methyl-3-oxo-6-octenoyl-CoA ⇌ 5-Methylhex-4-enoyl-CoA + Acetyl-CoA | cytosol | 2.3.1.-, 2.3.1.16 | cnk:EG343_00535 or cnk:EG343_17160 | -
rxn07884_c: 3-methylcrotonyl-CoA:acetyl-CoA C-acyltransferase | 5-Methyl-3-oxo-4-hexenoyl-CoA + CoA ⇌ Acetyl-CoA + Dimethylacryloyl-CoA | cytosol | 2.3.1.-, 2.3.1.16 | cnk:EG343_00535 or cnk:EG343_17160 | -
rxn07882_c: 3-hydroxy-5-methylhex-4-enoyl-CoA hydro-lyase | (2E)-5-Methylhexa-2,4-dienoyl-CoA + H2O ⇌ 3-Hydroxy-5-methylhex-4-enoyl-CoA | cytosol | 4.2.1.-, 4.2.1.17 | lyg:C1N55_15560 or ngv:CDO52_07320 | -
rxn07883_c: 3-hydroxy-5-methylhex-4-enoyl-CoA:NAD+ oxidoreductase | NAD + 3-Hydroxy-5-methylhex-4-enoyl-CoA ⇌ 5-Methyl-3-oxo-4-hexenoyl-CoA + NADH + H+ | cytosol | 1.1.1.35 | ngv:CDO52_07320 | -

Genes: cnk:EG343_14505, lyg:C1N55_15560, ngv:CDO52_07320, cnk:EG343_00535, cnk:EG343_17160